A KEGG organism pathway
Organism: Kocuria sp. KD4 (Prokaryotes > Bacteria > Actinomycetota > Kocuria)
Projected from a reference pathway through KEGG orthologs, so not all of it need apply to this organism.

[Reaction sequence 1]
1) Acetyl-CoA <=> Acetyl phosphate. Acetyl-CoA + Orthophosphate <=> CoA + Acetyl phosphate (R00230, EC 2.3.1.8). Catalysed by phosphate acetyltransferase: pta (HBK84_00825).
2) Acetyl phosphate <=> Acetate. ATP + Acetate <=> ADP + Acetyl phosphate (R00315, EC 2.7.2.1). Catalysed by acetate kinase: HBK84_00820.

[Further reactions]
  L-Glutamate => 2-Oxoglutarate. L-Glutamate + NAD+ + H2O <=> 2-Oxoglutarate + Ammonia + NADH + H+ (R00243, EC 1.4.1.2). Catalysed by glutamate dehydrogenase: HBK84_10795.
  L-Alanine <=> Pyruvate. L-Alanine + NAD+ + H2O <=> Pyruvate + Ammonia + NADH + H+ (R00396, EC 1.4.1.1). Catalysed by alanine dehydrogenase: ald (HBK84_01095).

Name of this pathway: Taurine and hypotaurine metabolism - Kocuria sp. KD4
KEGG pathway kod00430
Class: Metabolism > Metabolism of other amino acids

[Modules complete in this genome]
  Phosphate acetyltransferase-acetate kinase pathway, acetyl-CoA => acetate (M00579)
